proanthocyanidins biosynthesis from flavanols

Organism: Zea mays CML333
Source: MaizeGDB_E2P2_CML333 E2P2 pathway table (computationally predicted pathway/genome database)

Reactions in order:
1. a (2R,3S,4S)-leucoanthocyanidin + 2-oxoglutarate + dioxygen + H+ => an anthocyanidin with a 3-hydroxy group + succinate + CO2 + 2 H2O (EC 1.14.11.19; RXN-17677)
   no enzyme is linked to this step in the database
2. an anthocyanidin with a 3-hydroxy group + 2 NAD(P)H + H+ => a (2R,3R)-flavan-3-ol + 2 NAD(P)+ (EC 1.3.1.77; RXN-10693)
   enzyme: anthocyanidin reductase [(2R,3R)-flavan-3-ol-forming], encoded by Zm00026ab330160
3. a (2R,3R)-flavan-3-ol + UDP-α-D-glucose => a (2R,3R)-flavan-3-ol-3'-O-glucoside + UDP + H+ (EC 2.4.1; RXN-17698)
   no enzyme is linked to this step in the database
4. a (2R,3S,4S)-leucoanthocyanidin + NADPH + H+ => a (2R,3S)-flavan-3-ol + NADP+ + H2O (EC 1.17.1.3; RXN-10692)
   no enzyme is linked to this step in the database
5. a (2R,3S)-flavan-3-ol + UDP-α-D-glucose => a (2R,3S)-flavan-3-ol-3'-O-glucoside + UDP + H+ (EC 2.4.1; RXN-17699)
   no enzyme is linked to this step in the database
6. a (2R,3R)-flavan-3-ol-3'-O-glucoside + a (2R,3S)-flavan-3-ol-3'-O-glucoside + dioxygen => a proanthocyanidin + 2 H2O + 2 β-D-glucopyranose (RXN-10691)
   no enzyme is linked to this step in the database
   follows step 3

Genes (1): Zm00026ab330160

Identifier: PWY-641
Pathway class: Proanthocyanidin Biosynthesis
Linked pathways: an anthocyanidin -> anthocyanin biosynthesis; (2R,3S,4S)-leucocyanidin -> leucopelargonidin and leucocyanidin biosynthesis; (2R,3S,4S)-leucopelargonidin -> leucopelargonidin and leucocyanidin biosynthesis
Evidence in the reference record: experimental
References: PMID 12376625, 12368498, 11549766, 11283341

Summary (from the reference record of this pathway):
Proanthocyanin biosynthesis occurs in Arabidopsis mainly in the seed coat. Proanthocyanidin is a condensed tannin, or polymeric flavonol.
